Phenylalanine, tyrosine and tryptophan biosynthesis - Wallemia mellicola
KEGG pathway wse00400
Organism: Wallemia mellicola (Eukaryotes > Fungi > Basidiomycetes > Wallemiomycetes)
Projected from a reference pathway through KEGG orthologs, so not all of it need apply to this organism.
Only part of this genome's gene assignments is listed here.
Class: Metabolism > Amino acid metabolism

Shikimate pathway, phosphoenolpyruvate + erythrose-4P => chorismate (module M00022, complete in this genome):
1) Phosphoenolpyruvate + D-Erythrose 4-phosphate => 2-Dehydro-3-deoxy-D-arabino-heptonate 7-phosphate. Phosphoenolpyruvate + D-Erythrose 4-phosphate + H2O <=> 2-Dehydro-3-deoxy-D-arabino-heptonate 7-phosphate + Orthophosphate (R01826, EC 2.5.1.54). Catalysed by 3-deoxy-7-phosphoheptulonate synthase: WALSEDRAFT_15528, WALSEDRAFT_29152.
2) 2-Dehydro-3-deoxy-D-arabino-heptonate 7-phosphate => 3-Dehydroquinate. 2-Dehydro-3-deoxy-D-arabino-heptonate 7-phosphate <=> 3-Dehydroquinate + Orthophosphate (R03083, EC 4.2.3.4). Catalysed by pentafunctional AROM polypeptide: WALSEDRAFT_61030.
3) 3-Dehydroquinate <=> 3-Dehydroshikimate. 3-Dehydroquinate <=> 3-Dehydroshikimate + H2O (R03084, EC 4.2.1.10). Catalysed by pentafunctional AROM polypeptide: WALSEDRAFT_61030.
4) 3-Dehydroshikimate <=> Shikimate. Shikimate + NADP+ <=> 3-Dehydroshikimate + NADPH + H+ (R02413, EC 1.1.1.25). Catalysed by pentafunctional AROM polypeptide: WALSEDRAFT_61030.
5) Shikimate => Shikimate 3-phosphate. ATP + Shikimate <=> ADP + Shikimate 3-phosphate (R02412, EC 2.7.1.71). Catalysed by pentafunctional AROM polypeptide: WALSEDRAFT_61030.
6) Shikimate 3-phosphate <=> 5-O-(1-Carboxyvinyl)-3-phosphoshikimate. Phosphoenolpyruvate + Shikimate 3-phosphate <=> Orthophosphate + 5-O-(1-Carboxyvinyl)-3-phosphoshikimate (R03460, EC 2.5.1.19). Catalysed by pentafunctional AROM polypeptide: WALSEDRAFT_61030.
7) 5-O-(1-Carboxyvinyl)-3-phosphoshikimate => Chorismate. 5-O-(1-Carboxyvinyl)-3-phosphoshikimate <=> Chorismate + Orthophosphate (R01714, EC 4.2.3.5). Catalysed by chorismate synthase: WALSEDRAFT_32267.

Tryptophan biosynthesis, chorismate => tryptophan (module M00023, complete in this genome):
1) Chorismate => Anthranilate. Chorismate + Ammonia <=> Anthranilate + Pyruvate + H2O (R00985, EC 4.1.3.27). Catalysed by anthranilate synthase component I: WALSEDRAFT_60673; anthranilate synthase / indole-3-glycerol phosphate synthase / phosphoribosylanthranilate isomerase: WALSEDRAFT_18867. Alternatively: Chorismate + L-Glutamine <=> Anthranilate + Pyruvate + L-Glutamate (R00986, EC 4.1.3.27). Catalysed by anthranilate synthase component I: WALSEDRAFT_60673; anthranilate synthase / indole-3-glycerol phosphate synthase / phosphoribosylanthranilate isomerase: WALSEDRAFT_18867.
2) Anthranilate <=> N-(5-Phospho-D-ribosyl)anthranilate. N-(5-Phospho-D-ribosyl)anthranilate + Diphosphate <=> Anthranilate + 5-Phospho-alpha-D-ribose 1-diphosphate (R01073, EC 2.4.2.18). Catalysed by anthranilate phosphoribosyltransferase: WALSEDRAFT_28710.
3) N-(5-Phospho-D-ribosyl)anthranilate <=> 1-(2-Carboxyphenylamino)-1-deoxy-D-ribulose 5-phosphate (R03509, EC 5.3.1.24). Catalysed by anthranilate synthase / indole-3-glycerol phosphate synthase / phosphoribosylanthranilate isomerase: WALSEDRAFT_18867.
4) 1-(2-Carboxyphenylamino)-1-deoxy-D-ribulose 5-phosphate <=> Indoleglycerol phosphate. 1-(2-Carboxyphenylamino)-1-deoxy-D-ribulose 5-phosphate <=> Indoleglycerol phosphate + CO2 + H2O (R03508, EC 4.1.1.48). Catalysed by anthranilate synthase / indole-3-glycerol phosphate synthase / phosphoribosylanthranilate isomerase: WALSEDRAFT_18867.
5) Indoleglycerol phosphate <=> L-Tryptophan. L-Serine + Indoleglycerol phosphate <=> L-Tryptophan + D-Glyceraldehyde 3-phosphate + H2O (R02722, EC 4.2.1.20). Catalysed by tryptophan synthase: WALSEDRAFT_30707.

Tyrosine biosynthesis, chorismate => HPP => tyrosine (module M00025, partly present):
1) Chorismate <=> Prephenate (R01715, EC 5.4.99.5). Catalysed by chorismate mutase: WALSEDRAFT_15919.
2) Prephenate <=> 3-(4-Hydroxyphenyl)pyruvate. Prephenate + NADP+ <=> 3-(4-Hydroxyphenyl)pyruvate + CO2 + NADPH + H+ (R01730, EC 1.3.1.13). Catalysed by prephenate dehydrogenase (NADP+): WALSEDRAFT_59058.
3) 3-(4-Hydroxyphenyl)pyruvate <=> L-Tyrosine. L-Tyrosine + 2-Oxoglutarate <=> 3-(4-Hydroxyphenyl)pyruvate + L-Glutamate (R00734, EC 2.6.1.1, 2.6.1.9). Catalysed by histidinol-phosphate aminotransferase: WALSEDRAFT_35743; aspartate aminotransferase, cytoplasmic: WALSEDRAFT_33463.

Further reactions:
- Phenylpyruvate <=> L-Phenylalanine. L-Phenylalanine + 2-Oxoglutarate <=> Phenylpyruvate + L-Glutamate (R00694, EC 2.6.1.1, 2.6.1.9). Catalysed by histidinol-phosphate aminotransferase: WALSEDRAFT_35743; aspartate aminotransferase, cytoplasmic: WALSEDRAFT_33463.
- 3-Dehydroshikimate => 3,4-Dihydroxybenzoate. 3-Dehydroshikimate <=> 3,4-Dihydroxybenzoate + H2O (R01627, EC 4.2.1.118). Catalysed by 3-dehydroshikimate dehydratase: WALSEDRAFT_57615.

Modules complete in this genome:
- Shikimate pathway, phosphoenolpyruvate + erythrose-4P => chorismate (M00022)
- Tryptophan biosynthesis, chorismate => tryptophan (M00023)
